Ribosome 50S subunit in Anaeromyxobacter dehalogenans 2CP-1

Genome GCF_000022145.1 (Myxococcota); 33 of 33 orthologous groups present.

- RplA, Ribosomal protein L1 (COG0081): A2CP1_RS11870 (WP_012526298.1, 234 aa)
- RplB, Ribosomal protein L2 (COG0090): A2CP1_RS10150 (WP_012525976.1, 282 aa)
- RplC, Ribosomal protein L3 (COG0087): A2CP1_RS09915 (WP_012525932.1, 236 aa)
- RplD, Ribosomal protein L4 (COG0088): A2CP1_RS10140 (WP_012633248.1, 206 aa)
- RplE, Ribosomal protein L5 (COG0094): A2CP1_RS10195 (WP_011420988.1, 180 aa)
- RplF, Ribosomal protein L6P/L9E (COG0097): A2CP1_RS10210 (WP_012633250.1, 180 aa)
- RplI, Ribosomal protein L9 (COG0359): A2CP1_RS00675 (WP_012524202.1, 149 aa)
- RplJ, Ribosomal protein L10 (COG0244): A2CP1_RS11865 (WP_012633519.1, 174 aa)
- RplK, Ribosomal protein L11 (COG0080): A2CP1_RS11875 (WP_011420644.1, 148 aa)
- RplL, Ribosomal protein L7/L12 (COG0222): A2CP1_RS11860 (WP_012526296.1, 125 aa)
- RplM, Ribosomal protein L13 (COG0102): A2CP1_RS17740 (WP_011422421.1, 149 aa)
- RplN, Ribosomal protein L14 (COG0093): A2CP1_RS10185 (WP_011420990.1, 122 aa)
- RplO, Ribosomal protein L15 (COG0200): A2CP1_RS10230 (WP_012525985.1, 165 aa)
- RplP, Ribosomal protein L16/L10AE (COG0197): A2CP1_RS10170 (WP_012525979.1, 138 aa)
- RplQ, Ribosomal protein L17 (COG0203): A2CP1_RS10275 (WP_012633255.1, 164 aa)
- RplR, Ribosomal protein L18 (COG0256): A2CP1_RS10215 (WP_012525983.1, 119 aa)
- RplS, Ribosomal protein L19 (COG0335): A2CP1_RS10305 (WP_012525997.1, 131 aa)
- RplT, Ribosomal protein L20 (COG0292): A2CP1_RS09995 (WP_012525947.1, 114 aa)
- RplU, Ribosomal protein L21 (COG0261): A2CP1_RS21820 (WP_012528267.1, 101 aa)
- RplV, Ribosomal protein L22 (COG0091): A2CP1_RS10160 (WP_011420995.1, 146 aa)
- RplW, Ribosomal protein L23 (COG0089): A2CP1_RS10145 (WP_012525975.1, 97 aa)
- RplX, Ribosomal protein L24 (COG0198): A2CP1_RS10190 (WP_012633249.1, 106 aa)
- RplY, Ribosomal protein L25 (general stress protein Ctc) (COG1825): A2CP1_RS00695 (WP_012631581.1, 240 aa)
- RpmA, Ribosomal protein L27 (COG0211): A2CP1_RS21815 (WP_011423227.1, 85 aa)
- RpmB, Ribosomal protein L28 (COG0227): A2CP1_RS13620 (WP_012526618.1, 73 aa)
- RpmC, Ribosomal protein L29 (COG0255): A2CP1_RS10175 (WP_011420992.1, 73 aa)
- RpmD, Ribosomal protein L30/L7E (COG1841): A2CP1_RS10225 (WP_011420982.1, 76 aa)
- RpmE, Ribosomal protein L31 (COG0254): A2CP1_RS03610 (WP_012524791.1, 120 aa)
- RpmF, Ribosomal protein L32 (COG0333): A2CP1_RS14815 (WP_011421804.1, 59 aa)
- RpmG, Ribosomal protein L33 (COG0267): A2CP1_RS11895 (WP_011420641.1, 52 aa)
- RpmH, Ribosomal protein L34 (COG0230): A2CP1_RS23130 (WP_011423406.1, 49 aa)
- RpmI, Ribosomal protein L35 (COG0291): A2CP1_RS09990 (WP_012525946.1, 67 aa)
- RpmJ, Ribosomal protein L36 (COG0257): A2CP1_RS10250 (WP_011420977.1, 38 aa)
